Organism: Neotamlana sedimentorum. Proteins placed by automatic annotation (unreviewed entries).

Member: glycine hydroxymethyltransferase (EC 2.1.2.1). Genes: glyA (PW52_06745, A0A0D7WC75)
  (6R)-5,10-methylene-5,6,7,8-tetrahydrofolate + glycine + H2O = (6S)-5,6,7,8-tetrahydrofolate + L-serine [RHEA:15481]
Member: methylenetetrahydrofolate reductase (NADH) (EC 1.5.1.54); methylenetetrahydrofolate reductase [NAD(P)H] (EC 1.5.1.20). Genes: PW52_09865 (A0A0D7W8D7)
  (6S)-5-methyl-5,6,7,8-tetrahydrofolate + NAD(+) = (6R)-5,10-methylene-5,6,7,8-tetrahydrofolate + NADH + H(+) [RHEA:19821]
Member: methenyltetrahydrofolate cyclohydrolase (EC 3.5.4.9); methylenetetrahydrofolate dehydrogenase (NADP(+)) (EC 1.5.1.5). Genes: folD (PW52_09725, A0A0D7W9R3)
  (6R)-5,10-methenyltetrahydrofolate + H2O = (6R)-10-formyltetrahydrofolate + H(+) [RHEA:23700]
  (6R)-5,10-methylene-5,6,7,8-tetrahydrofolate + NADP(+) = (6R)-5,10-methenyltetrahydrofolate + NADPH [RHEA:22812]

Pathway: tetrahydrofolate interconversion (one-carbon metabolism) in Neotamlana sedimentorum.
